# Folate biosynthesis - Bacteroidetes bacterium
KEGG pathway bbau00790
Organism: Bacteroidetes bacterium (Prokaryotes > Bacteria > Bacteroidota > unclassified Bacteroidetes)
Genes are placed on KEGG's reference pathway by orthology. The organism may not use every step.
Class: Metabolism > Metabolism of cofactors and vitamins

[Tetrahydrofolate biosynthesis, GTP => THF (module M00126, partly present)]
1) GTP => Formamidopyrimidine nucleoside triphosphate. GTP + H2O <=> Formamidopyrimidine nucleoside triphosphate (R00428, EC 3.5.4.16). Catalysed by GTP cyclohydrolase IA: AEM51_11660.
2) Formamidopyrimidine nucleoside triphosphate => 2,5-Diaminopyrimidine nucleoside triphosphate. Formamidopyrimidine nucleoside triphosphate + H2O <=> 2,5-Diaminopyrimidine nucleoside triphosphate + Formate (R05046, EC 3.5.4.16). Catalysed by GTP cyclohydrolase IA: AEM51_11660.
3) 2,5-Diaminopyrimidine nucleoside triphosphate <=> 2,5-Diamino-6-(5'-triphosphoryl-3',4'-trihydroxy-2'-oxopentyl)-amino-4-oxopyrimidine (R05048, EC 3.5.4.16). Catalysed by GTP cyclohydrolase IA: AEM51_11660.
4) 2,5-Diamino-6-(5'-triphosphoryl-3',4'-trihydroxy-2'-oxopentyl)-amino-4-oxopyrimidine => 7,8-Dihydroneopterin 3'-triphosphate. 7,8-Dihydroneopterin 3'-triphosphate + H2O <=> 2,5-Diamino-6-(5'-triphosphoryl-3',4'-trihydroxy-2'-oxopentyl)-amino-4-oxopyrimidine (R04639, EC 3.5.4.16). Catalysed by GTP cyclohydrolase IA: AEM51_11660.
5) 7,8-Dihydroneopterin 3'-triphosphate => Dihydroneopterin phosphate. Reaction R04638. No gene is listed for this step.
6) Dihydroneopterin phosphate => 7,8-Dihydroneopterin. Reaction R04621. No gene is listed for this step.
* Alternative to steps 5-6: 7,8-Dihydroneopterin 3'-triphosphate => 7,8-Dihydroneopterin. 7,8-Dihydroneopterin 3'-triphosphate + 3 H2O <=> 7,8-Dihydroneopterin + 3 Orthophosphate (R04620, EC 3.1.3.1). Catalysed by alkaline phosphatase: AEM51_02615.
7) 7,8-Dihydroneopterin => 6-(Hydroxymethyl)-7,8-dihydropterin. 7,8-Dihydroneopterin <=> Glycolaldehyde + 6-(Hydroxymethyl)-7,8-dihydropterin (R03504, EC 4.1.2.25). Catalysed by 7,8-dihydroneopterin aldolase/epimerase/oxygenase: AEM51_03510.
8) 6-(Hydroxymethyl)-7,8-dihydropterin => 6-Hydroxymethyl-7,8-dihydropterin diphosphate. Reaction R03503. No gene is listed for this step.
9) From the product of step 7: 6-(Hydroxymethyl)-7,8-dihydropterin => Dihydropteroate. 6-(Hydroxymethyl)-7,8-dihydropterin + 4-Aminobenzoate <=> Dihydropteroate + H2O (R03066, EC 2.5.1.15). Catalysed by dihydropteroate synthase: AEM51_02015.
10) From the product of step 8: 6-Hydroxymethyl-7,8-dihydropterin diphosphate => Dihydropteroate. 6-Hydroxymethyl-7,8-dihydropterin diphosphate + 4-Aminobenzoate <=> Diphosphate + Dihydropteroate (R03067, EC 2.5.1.15). Catalysed by dihydropteroate synthase: AEM51_02015.
11) Dihydropteroate => Dihydrofolate. ATP + Dihydropteroate + L-Glutamate <=> ADP + Orthophosphate + Dihydrofolate (R02237, EC 6.3.2.12, 6.3.2.17). Catalysed by dihydrofolate synthase / folylpolyglutamate synthase: AEM51_07610.
12) Dihydrofolate <=> Tetrahydrofolate. Tetrahydrofolate + NAD+ <=> Dihydrofolate + NADH + H+ (R00936, EC 1.5.1.3). Catalysed by dihydrofolate reductase: AEM51_08225. Alternatively: Tetrahydrofolate + NADP+ <=> Dihydrofolate + NADPH + H+ (R00939, EC 1.5.1.3). Catalysed by dihydrofolate reductase: AEM51_08225.

[PreQ1 biosynthesis, GTP => 7-Aminomethyl-7-deazaguanine (module M00988, partly present)]
1) GTP => Formamidopyrimidine nucleoside triphosphate. Reaction R00428 (AEM51_11660), as in step 1 of module M00126.
2) Formamidopyrimidine nucleoside triphosphate => 2,5-Diaminopyrimidine nucleoside triphosphate. Reaction R05046 (AEM51_11660), as in step 2 of module M00126.
3) 2,5-Diaminopyrimidine nucleoside triphosphate => 2,5-Diamino-6-(5'-triphosphoryl-3',4'-trihydroxy-2'-oxopentyl)-amino-4-oxopyrimidine. Reaction R05048 (AEM51_11660), as in step 3 of module M00126.
4) 2,5-Diamino-6-(5'-triphosphoryl-3',4'-trihydroxy-2'-oxopentyl)-amino-4-oxopyrimidine => 7,8-Dihydroneopterin 3'-triphosphate. Reaction R04639 (AEM51_11660), as in step 4 of module M00126.
5) 7,8-Dihydroneopterin 3'-triphosphate => 6-Carboxy-5,6,7,8-tetrahydropterin. 7,8-Dihydroneopterin 3'-triphosphate + H2O <=> 6-Carboxy-5,6,7,8-tetrahydropterin + Acetaldehyde + Triphosphate (R09959, EC 4.1.2.50). Catalysed by 6-pyruvoyltetrahydropterin/6-carboxytetrahydropterin synthase: AEM51_09455, AEM51_11665.
6) 6-Carboxy-5,6,7,8-tetrahydropterin => 7-Carboxy-7-carbaguanine. 6-Carboxy-5,6,7,8-tetrahydropterin <=> 7-Carboxy-7-carbaguanine + Ammonia (R10002, EC 4.3.99.3). Catalysed by 7-carboxy-7-deazaguanine synthase: AEM51_07225.
7) 7-Carboxy-7-carbaguanine => 7-Cyano-7-carbaguanine. Reaction R09978. No gene is listed for this step.
8) 7-Cyano-7-carbaguanine => 7-Aminomethyl-7-carbaguanine. Reaction R07605. No gene is listed for this step.

[Further reactions]
* GTP => 2,5-Diamino-6-(5-phospho-D-ribosylamino)pyrimidin-4(3H)-one. GTP + 4 H2O <=> Formate + 2,5-Diamino-6-(5-phospho-D-ribosylamino)pyrimidin-4(3H)-one + 2 Orthophosphate (R00425, EC 3.5.4.25). Catalysed by 3,4-dihydroxy 2-butanone 4-phosphate synthase / GTP cyclohydrolase II: AEM51_07870.
* 7,8-Dihydroneopterin 3'-triphosphate => 6-Pyruvoyltetrahydropterin. 7,8-Dihydroneopterin 3'-triphosphate <=> 6-Pyruvoyltetrahydropterin + Triphosphate (R04286, EC 4.2.3.12). Catalysed by 6-pyruvoyltetrahydropterin/6-carboxytetrahydropterin synthase: AEM51_09455, AEM51_11665.
* 7,8-Dihydroneopterin => 7,8-Dihydroxanthopterin. 7,8-Dihydroneopterin + Oxygen <=> 7,8-Dihydroxanthopterin + Formate + Glycolaldehyde (R11037, EC 1.13.11.81). Catalysed by 7,8-dihydroneopterin aldolase/epimerase/oxygenase: AEM51_03510.
* 7,8-Dihydroneopterin <=> 7,8-Dihydromonapterin (R11073, EC 5.1.99.8). Catalysed by 7,8-dihydroneopterin aldolase/epimerase/oxygenase: AEM51_03510.
* Dihydrofolate <=> Folate. Dihydrofolate + NAD+ <=> Folate + NADH + H+ (R02235, EC 1.5.1.3). Catalysed by dihydrofolate reductase: AEM51_08225.
* Folate => Tetrahydrofolate. Tetrahydrofolate + 2 NAD+ <=> Folate + 2 NADH + 2 H+ (R00937, EC 1.5.1.3). Catalysed by dihydrofolate reductase: AEM51_08225.
* Tetrahydrofolate <=> THF-L-glutamate. ATP + Tetrahydrofolate + L-Glutamate <=> ADP + Orthophosphate + THF-L-glutamate (R00942, EC 6.3.2.17). Catalysed by dihydrofolate synthase / folylpolyglutamate synthase: AEM51_07610.
* Folate => Tetrahydrofolate. Tetrahydrofolate + 2 NADP+ <=> Folate + 2 NADPH + 2 H+ (R00940, EC 1.5.1.3). Catalysed by dihydrofolate reductase: AEM51_08225.
* Dihydrofolate <=> Folate. Dihydrofolate + NADP+ <=> Folate + NADPH + H+ (R02236, EC 1.5.1.3). Catalysed by dihydrofolate reductase: AEM51_08225.
* 4a-Hydroxytetrahydrobiopterin => Dihydrobiopterin. 4a-Hydroxytetrahydrobiopterin <=> Dihydrobiopterin + H2O (R04734, EC 4.2.1.96). Catalysed by 4a-hydroxytetrahydrobiopterin dehydratase: AEM51_01485.
* 7,8-Dihydrobiopterin => Tetrahydrobiopterin. Tetrahydrobiopterin + NADP+ <=> 7,8-Dihydrobiopterin + NADPH + H+ (R11765, EC 1.5.1.3). Catalysed by dihydrofolate reductase: AEM51_08225.
* Molybdoenzyme molybdenum cofactor => Guanylyl molybdenum cofactor. Molybdoenzyme molybdenum cofactor + GTP <=> Guanylyl molybdenum cofactor + Diphosphate (R11581, EC 2.7.7.77). Catalysed by molybdenum cofactor guanylyltransferase: AEM51_07915.
* Chorismate => 4-Amino-4-deoxychorismate. Chorismate + L-Glutamine <=> 4-Amino-4-deoxychorismate + L-Glutamate (R01716, EC 2.6.1.85). Catalysed by para-aminobenzoate synthetase component I: AEM51_07260.
* THF-polyglutamate <=> THF-polyglutamate. ATP + THF-polyglutamate(n) + L-Glutamate <=> ADP + Orthophosphate + THF-polyglutamate(n+1) (R04241, EC 6.3.2.17). Catalysed by dihydrofolate synthase / folylpolyglutamate synthase: AEM51_07610.
